Pathway: Pentose phosphate pathway - Streptomyces cadmiisoli
KEGG pathway scad00030
Organism: Streptomyces cadmiisoli (Prokaryotes > Bacteria > Actinomycetota > Streptomyces)
Projected from a reference pathway through KEGG orthologs, so not all of it need apply to this organism.
Class: Metabolism > Carbohydrate metabolism

The pentose phosphate pathway is a process of glucose turnover that produces NADPH as reducing equivalents and pentoses as essential parts of nucleotides. There are two different phases in the pathway. One is irreversible oxidative phase in which glucose-6P is converted to ribulose-5P by oxidative decarboxylation, and NADPH is generated. The other is reversible non-oxidative phase in which phosphorylated sugars are interconverted to generate xylulose-5P, ribulose-5P, and ribose-5P. Phosphoribosyl pyrophosphate (PRPP) formed from ribose-5P is an activated compound used in the biosynthesis of histidine and purine/pyrimidine nucleotides. This pathway map also shows the Entner-Doudoroff pathway where 6-P-gluconate is dehydrated and then cleaved into pyruvate and glyceraldehyde-3P.

Pentose phosphate pathway (Pentose phosphate cycle) (module M00004, complete in this genome)
Step 1: beta-D-Glucose 6-phosphate => D-Glucono-1,5-lactone 6-phosphate. beta-D-Glucose 6-phosphate + NADP+ <=> D-Glucono-1,5-lactone 6-phosphate + NADPH + H+ (R02736, EC 1.1.1.363, 1.1.1.49). Catalysed by glucose-6-phosphate 1-dehydrogenase: DN051_08950, DN051_28865. Alternatively: beta-D-Glucose 6-phosphate + NAD+ <=> D-Glucono-1,5-lactone 6-phosphate + NADH + H+ (R10907, EC 1.1.1.363). Catalysed by glucose-6-phosphate 1-dehydrogenase: DN051_08950, DN051_28865.
Step 2: D-Glucono-1,5-lactone 6-phosphate => 6-Phospho-D-gluconate. D-Glucono-1,5-lactone 6-phosphate + H2O <=> 6-Phospho-D-gluconate (R02035, EC 3.1.1.31). Catalysed by 6-phosphogluconolactonase: pgl (DN051_28855); 6-phosphogluconolactonase: DN051_06210.
Step 3: 6-Phospho-D-gluconate => D-Ribulose 5-phosphate. 6-Phospho-D-gluconate + NADP+ <=> D-Ribulose 5-phosphate + CO2 + NADPH + H+ (R01528, EC 1.1.1.44). Catalysed by 6-phosphogluconate dehydrogenase: DN051_07090, gnd (DN051_08965), gnd (DN051_19770). Alternatively: 6-Phospho-D-gluconate + NAD+ <=> D-Ribulose 5-phosphate + CO2 + NADH + H+ (R10221, EC 1.1.1.343). Catalysed by 6-phosphogluconate dehydrogenase: DN051_07090, gnd.
Step 4: D-Ribulose 5-phosphate <=> D-Xylulose 5-phosphate (R01529, EC 5.1.3.1). Catalysed by ribulose-phosphate 3-epimerase: rpe (DN051_31355).
Step 5: From the product of step 3: D-Ribulose 5-phosphate <=> D-Ribose 5-phosphate. D-Ribose 5-phosphate <=> D-Ribulose 5-phosphate (R01056, EC 5.3.1.6). Catalysed by ribose 5-phosphate isomerase B: DN051_25300, DN051_34245.
Step 6: D-Ribose 5-phosphate + D-Xylulose 5-phosphate <=> Sedoheptulose 7-phosphate + D-Glyceraldehyde 3-phosphate. Sedoheptulose 7-phosphate + D-Glyceraldehyde 3-phosphate <=> D-Ribose 5-phosphate + D-Xylulose 5-phosphate (R01641, EC 2.2.1.1). Catalysed by transketolase: DN051_08940, DN051_09505, DN051_28875.
Step 7: Sedoheptulose 7-phosphate + D-Glyceraldehyde 3-phosphate <=> D-Erythrose 4-phosphate + D-Fructose 6-phosphate (R08575, EC 2.2.1.2). Catalysed by transaldolase: tal (DN051_08945), tal (DN051_28870).
Step 8: D-Erythrose 4-phosphate + D-Xylulose 5-phosphate <=> D-Fructose 6-phosphate + D-Glyceraldehyde 3-phosphate. D-Fructose 6-phosphate + D-Glyceraldehyde 3-phosphate <=> D-Erythrose 4-phosphate + D-Xylulose 5-phosphate (R01067, EC 2.2.1.1). Catalysed by transketolase: DN051_08940, DN051_09505, DN051_28875.
Step 9: D-Fructose 6-phosphate <=> alpha-D-Glucose 6-phosphate. alpha-D-Glucose 6-phosphate <=> D-Fructose 6-phosphate (R13199, EC 5.3.1.9). Catalysed by glucose-6-phosphate isomerase: DN051_08960, DN051_28810.
Step 10: alpha-D-Glucose 6-phosphate <=> beta-D-Glucose 6-phosphate (R02739, EC 5.3.1.9). Catalysed by glucose-6-phosphate isomerase: DN051_08960, DN051_28810.

Formaldehyde assimilation, ribulose monophosphate pathway (module M00345, partly present)
Step 1: D-Ribulose 5-phosphate + Formaldehyde <=> D-arabino-Hex-3-ulose 6-phosphate. Reaction R05338. No gene is listed for this step.
Step 2: D-arabino-Hex-3-ulose 6-phosphate <=> D-Fructose 6-phosphate. Reaction R05339. No gene is listed for this step.
Step 3: D-Fructose 6-phosphate => D-Fructose 1,6-bisphosphate. ATP + D-Fructose 6-phosphate <=> ADP + D-Fructose 1,6-bisphosphate (R00756, EC 2.7.1.11). Catalysed by ATP-dependent phosphofructokinase / diphosphate-dependent phosphofructokinase: DN051_13100, DN051_27785, DN051_32965.
Step 4: D-Fructose 1,6-bisphosphate <=> D-Glyceraldehyde 3-phosphate. D-Fructose 1,6-bisphosphate <=> Glycerone phosphate + D-Glyceraldehyde 3-phosphate (R01068, EC 4.1.2.13). Catalysed by fructose-bisphosphate aldolase, class II: DN051_02290, DN051_18935, DN051_33700.

Further reactions
* 2-Dehydro-3-deoxy-6-phospho-D-gluconate <=> D-Glyceraldehyde 3-phosphate + Pyruvate (R05605, EC 4.1.2.14). Catalysed by 2-dehydro-3-deoxyphosphogluconate aldolase / (4S)-4-hydroxy-2-oxoglutarate aldolase: DN051_26895, DN051_35520.
* D-Ribose 5-phosphate <=> 5-Phospho-alpha-D-ribose 1-diphosphate. ATP + D-Ribose 5-phosphate <=> AMP + 5-Phospho-alpha-D-ribose 1-diphosphate (R01049, EC 2.7.6.1). Catalysed by ribose-phosphate pyrophosphokinase: DN051_22940.
* 2-Dehydro-3-deoxy-D-gluconate => 2-Dehydro-3-deoxy-6-phospho-D-gluconate. ATP + 2-Dehydro-3-deoxy-D-gluconate <=> ADP + 2-Dehydro-3-deoxy-6-phospho-D-gluconate (R01541, EC 2.7.1.45). Catalysed by 2-dehydro-3-deoxygluconokinase: DN051_15325, DN051_35530.
* D-Xylulose 5-phosphate => D-Glyceraldehyde 3-phosphate. D-Xylulose 5-phosphate + Orthophosphate <=> Acetyl phosphate + D-Glyceraldehyde 3-phosphate + H2O (R01621, EC 4.1.2.9). Catalysed by xylulose-5-phosphate/fructose-6-phosphate phosphoketolase: DN051_04285.
* D-Fructose 6-phosphate <=> D-Fructose 1,6-bisphosphate. Diphosphate + D-Fructose 6-phosphate <=> Orthophosphate + D-Fructose 1,6-bisphosphate (R00764, EC 2.7.1.90). Catalysed by ATP-dependent phosphofructokinase / diphosphate-dependent phosphofructokinase: DN051_13100, DN051_27785, DN051_32965.
* D-Fructose 1,6-bisphosphate => D-Fructose 6-phosphate. D-Fructose 1,6-bisphosphate + H2O <=> D-Fructose 6-phosphate + Orthophosphate (R00762, EC 3.1.3.11). Catalysed by fructose-1,6-bisphosphatase II: glpX (DN051_15005).
* alpha-D-Glucose 6-phosphate <=> beta-D-Fructose 6-phosphate (R02740, EC 5.3.1.9). Catalysed by glucose-6-phosphate isomerase: DN051_08960, DN051_28810.
* D-Gluconic acid => 6-Phospho-D-gluconate. ATP + D-Gluconic acid <=> ADP + 6-Phospho-D-gluconate (R01737, EC 2.7.1.12). Catalysed by gluconokinase: DN051_30225, DN051_35450.
* D-Ribose <=> D-Ribose 5-phosphate. ATP + D-Ribose <=> ADP + D-Ribose 5-phosphate (R01051, EC 2.7.1.15). Catalysed by ribokinase: rbsK (DN051_24815), rbsK (DN051_28240).
* alpha-D-Ribose 1-phosphate <=> D-Ribose 5-phosphate (R01057, EC 5.4.2.2). Catalysed by phosphoglucomutase: DN051_35140.
* beta-D-Glucose <=> D-Glucono-1,5-lactone. beta-D-Glucose + NAD+ <=> D-Glucono-1,5-lactone + NADH + H+ (R01520, EC 1.1.1.47). Catalysed by glucose 1-dehydrogenase: DN051_35420.
* beta-D-Glucose <=> D-Glucono-1,5-lactone. beta-D-Glucose + NADP+ <=> D-Glucono-1,5-lactone + NADPH + H+ (R01521, EC 1.1.1.47). Catalysed by glucose 1-dehydrogenase: DN051_35420.
* 2-Deoxy-D-ribose 5-phosphate <=> D-Glyceraldehyde 3-phosphate. 2-Deoxy-D-ribose 5-phosphate <=> D-Glyceraldehyde 3-phosphate + Acetaldehyde (R01066, EC 4.1.2.4). Catalysed by deoxyribose-phosphate aldolase: deoC (DN051_15845).
* Deoxyribose <=> 2-Deoxy-D-ribose 5-phosphate. 2-Deoxy-D-ribose 5-phosphate + ADP <=> Deoxyribose + ATP (R02750, EC 2.7.1.15). Catalysed by ribokinase: rbsK.

Modules complete in this genome
* Pentose phosphate pathway (Pentose phosphate cycle) (M00004)
* PRPP biosynthesis, ribose-5P => PRPP (M00005)
* Pentose phosphate pathway, oxidative phase, glucose-6P => ribulose-5P (M00006)
* Pentose phosphate pathway, non-oxidative phase, fructose-6P => ribose-5P (M00007)
